Organism: Metabacillus litoralis. Proteins placed by automatic annotation (unreviewed entries).

Sub-pathway: S-adenosyl-L-methionine from L-methionine
Step 1 of 1: methionine adenosyltransferase (EC 2.5.1.6). Genes: metK (A6K24_14675, A0A179T611), metK (FS935_14740, A0A5C6VXR1)
  L-methionine + ATP + H2O = S-adenosyl-L-methionine + phosphate + diphosphate [RHEA:21080]

Pathway: S-adenosyl-L-methionine biosynthesis (amino-acid biosynthesis) in Metabacillus litoralis.
